Organism: Mus musculus (translated from human by orthology)
Evidence: text mining, prediction, high-throughput screens or automatic expansion of pathway diagrams; not curated as such by hand

Text-mined or predicted regulation:
- Esr1 (Estrogen receptor) regulates transcription of [this gene product] [HTRIdb, PAZAR, DoRothEA confidence D; PMID 18414489]
- Transcription factors without a cited paper, each regulates transcription of [this gene product]: Cebpz, Srebf1 [ReMap, DoRothEA confidence D]; Fos, Sp1 [ENCODE-proximal]; Foxa1, Tfap2c [PAZAR, DoRothEA confidence D]; Irf3 [ARACNe-GTEx, ReMap, DoRothEA confidence C]

Target: Xrcc3
Identifier: Q9CXE6
Protein name: DNA repair protein XRCC3